[NiFe] hydrogenase maturation in Veillonella seminalis ACS-216-V-Col6b

Class: Protein modification. Proteins placed by automatic annotation (unreviewed entries).

Member. Genes: HMPREF9282_02038 (K9DKB8)
  C-terminal L-cysteinyl-[HypE protein] + carbamoyl phosphate + ATP + H2O = C-terminal S-carboxamide-L-cysteinyl-[HypE protein] + AMP + phosphate + diphosphate + H(+) [RHEA:55636]
